AGORA2 Corynebacterium efficiens YS 314: Biotin metabolism
Organism: Corynebacterium efficiens YS 314
4 reactions and 4 genes.

reaction | equation | compartment | EC | gene rule | PMID
adenosylmethionine-8-amino-7-oxononanoate transaminase | 8-Amino-7-oxononanoate + S-Adenosyl-L-methionine <-> S-Adenosyl-4-methylthio-2-oxobutanoate + 7,8-Diaminononanoate | cytosol | 2.6.1.62 | CE_RS07125 | -
dethiobiotin synthase | ATP + CO2 + 7,8-Diaminononanoate -> ADP + Dethiobiotin + 3 H+ + phosphate | cytosol | 6.3.3.3 | CE_RS07120 | -
Biotin synthase | S-Adenosyl-L-methionine + Dethiobiotin + Sulfur -> Biotin + 5-Deoxyadenosine + H+ + L-methionine | cytosol | 2.8.1.6 | CE_RS00690 | -
biotin-carboxyl-carrier-protein:carbon-dioxide ligase (ADP-forming) | Holocarboxylase (biotin covalent bound to Lys residue of apoC) + ATP + Bicarbonate -> ADP + Carboxybiotin-carboxyl-carrier protein + H+ + phosphate | cytosol | - | CE_RS03720 and unknown gene and CE_RS03720 and unknown gene | -

Genes: CE_RS07125, CE_RS03720, CE_RS00690, CE_RS07120